Pathway: Amino sugar and nucleotide sugar metabolism - Jejuibacter calystegiae
KEGG pathway izh00520
Organism: Jejuibacter calystegiae (Prokaryotes > Bacteria > Enterobacteria > Jejuibacter)
Genes are placed on KEGG's reference pathway by orthology. The organism may not use every step.
Class: Metabolism > Glycan biosynthesis and metabolism

UDP-MurNAc biosynthesis, Fru-6P => UDP-MurNAc (module M00995, complete in this genome):
1. D-Fructose 6-phosphate => D-Glucosamine 6-phosphate. L-Glutamine + D-Fructose 6-phosphate <=> L-Glutamate + D-Glucosamine 6-phosphate (R00768, EC 2.6.1.16). Catalysed by glutamine---fructose-6-phosphate transaminase (isomerizing): glmS (FEM41_05585).
2. D-Glucosamine 6-phosphate <=> alpha-D-Glucosamine 1-phosphate. alpha-D-Glucosamine 1-phosphate <=> D-Glucosamine 6-phosphate (R02060, EC 5.4.2.10). Catalysed by phosphoglucosamine mutase: glmM (FEM41_02725).
3. alpha-D-Glucosamine 1-phosphate => N-Acetyl-alpha-D-glucosamine 1-phosphate. Acetyl-CoA + alpha-D-Glucosamine 1-phosphate <=> CoA + N-Acetyl-alpha-D-glucosamine 1-phosphate (R05332, EC 2.3.1.157). Catalysed by bifunctional UDP-N-acetylglucosamine pyrophosphorylase / glucosamine-1-phosphate N-acetyltransferase: glmU (FEM41_05580).
4. N-Acetyl-alpha-D-glucosamine 1-phosphate => UDP-N-acetyl-alpha-D-glucosamine. UTP + N-Acetyl-alpha-D-glucosamine 1-phosphate <=> Diphosphate + UDP-N-acetyl-alpha-D-glucosamine (R00416, EC 2.7.7.23). Catalysed by bifunctional UDP-N-acetylglucosamine pyrophosphorylase / glucosamine-1-phosphate N-acetyltransferase: glmU.
5. UDP-N-acetyl-alpha-D-glucosamine => UDP-N-acetyl-3-(1-carboxyvinyl)-D-glucosamine. Phosphoenolpyruvate + UDP-N-acetyl-alpha-D-glucosamine <=> UDP-N-acetyl-3-(1-carboxyvinyl)-D-glucosamine + Orthophosphate (R00660, EC 2.5.1.7). Catalysed by UDP-N-acetylglucosamine 1-carboxyvinyltransferase: murA (FEM41_02800).
6. UDP-N-acetyl-3-(1-carboxyvinyl)-D-glucosamine => UDP-N-acetylmuramate. UDP-N-acetylmuramate + NAD+ <=> UDP-N-acetyl-3-(1-carboxyvinyl)-D-glucosamine + NADH + H+ (R03191, EC 1.3.1.98). Catalysed by UDP-N-acetylmuramate dehydrogenase: murB (FEM41_06910). Alternatively: UDP-N-acetylmuramate + NADP+ <=> UDP-N-acetyl-3-(1-carboxyvinyl)-D-glucosamine + NADPH + H+ (R03192, EC 1.3.1.98). Catalysed by UDP-N-acetylmuramate dehydrogenase: murB.

UDP-Glc biosynthesis, Glc => UDP-Glc (module M00549, complete in this genome):
1. alpha-D-Glucose => alpha-D-Glucose 6-phosphate. ATP + alpha-D-Glucose <=> ADP + alpha-D-Glucose 6-phosphate (R01786, EC 2.7.1.2). Catalysed by glucokinase: FEM41_22830; glucokinase: FEM41_00320.
2. alpha-D-Glucose 6-phosphate <=> D-Glucose 1-phosphate. D-Glucose 1-phosphate <=> alpha-D-Glucose 6-phosphate (R00959, EC 5.4.2.2). Catalysed by phosphoglucomutase: FEM41_13300.
3. D-Glucose 1-phosphate <=> UDP-glucose. UTP + D-Glucose 1-phosphate <=> Diphosphate + UDP-glucose (R00289, EC 2.7.7.9). Catalysed by UTP--glucose-1-phosphate uridylyltransferase: galU (FEM41_19145), galF (FEM41_21505).

GDP-D-Rha4N biosynthesis, Fru-6P => GDP-D-Rha4N (module M01006, complete in this genome):
1. D-Fructose 6-phosphate <=> D-Mannose 6-phosphate. D-Mannose 6-phosphate <=> D-Fructose 6-phosphate (R00772, EC 5.3.1.8). Catalysed by mannose-6-phosphate isomerase: manA (FEM41_16645).
2. D-Mannose 6-phosphate <=> D-Mannose 1-phosphate (R01818, EC 5.4.2.8). Catalysed by phosphomannomutase: cpsG (FEM41_21540).
3. D-Mannose 1-phosphate <=> GDP-mannose. GTP + D-Mannose 1-phosphate <=> Diphosphate + GDP-mannose (R00885, EC 2.7.7.13). Catalysed by mannose-1-phosphate guanylyltransferase: cpsB (FEM41_21545).
4. GDP-mannose => GDP-4-dehydro-6-deoxy-D-mannose. GDP-mannose <=> GDP-4-dehydro-6-deoxy-D-mannose + H2O (R00888, EC 4.2.1.47). Catalysed by GDPmannose 4,6-dehydratase: gmd (FEM41_21565).
5. GDP-4-dehydro-6-deoxy-D-mannose => GDP-4-amino-4,6-dideoxy-alpha-D-mannose. GDP-4-amino-4,6-dideoxy-alpha-D-mannose + 2-Oxoglutarate <=> GDP-4-dehydro-6-deoxy-D-mannose + L-Glutamate (R10460, EC 2.6.1.102). Catalysed by perosamine synthetase: FEM41_11245.

UDP-Gal biosynthesis, Gal => UDP-Gal (module M00554, complete in this genome):
1. alpha-D-Galactose => alpha-D-Galactose 1-phosphate. ATP + alpha-D-Galactose <=> ADP + alpha-D-Galactose 1-phosphate (R01092, EC 2.7.1.6). Catalysed by galactokinase: galK (FEM41_13645).
2. alpha-D-Galactose 1-phosphate <=> UDP-alpha-D-galactose. UDP-glucose + alpha-D-Galactose 1-phosphate <=> D-Glucose 1-phosphate + UDP-alpha-D-galactose (R00955, EC 2.7.7.12). Catalysed by UDPglucose--hexose-1-phosphate uridylyltransferase: galT (FEM41_13650).

Further reactions:
* 1,6-Anhydro-N-acetyl-beta-muramate => N-Acetylmuramic acid 6-phosphate. ATP + 1,6-Anhydro-N-acetyl-beta-muramate + H2O <=> ADP + N-Acetylmuramic acid 6-phosphate (R12755, EC 2.7.1.170). Catalysed by anhydro-N-acetylmuramic acid kinase: anmK (FEM41_16515).
* UDP-glucose => UDP-glucuronate. UDP-glucose + H2O + 2 NAD+ <=> UDP-glucuronate + 2 NADH + 2 H+ (R00286, EC 1.1.1.22). Catalysed by UDPglucose 6-dehydrogenase: FEM41_19140.
* N-Acetyl-D-glucosamine => N-Acetyl-D-glucosamine 6-phosphate. ATP + N-Acetyl-D-glucosamine <=> ADP + N-Acetyl-D-glucosamine 6-phosphate (R01201, EC 2.7.1.59). Catalysed by N-acetylglucosamine kinase: nagK (FEM41_15640).
* UDP-glucose <=> UDP-alpha-D-galactose (R00291, EC 5.1.3.2). Catalysed by UDP-glucose 4-epimerase: galE (FEM41_13655).
* D-Glucosamine 6-phosphate => D-Fructose 6-phosphate. D-Glucosamine 6-phosphate + H2O <=> D-Fructose 6-phosphate + Ammonia (R00765, EC 3.5.99.6). Catalysed by glucosamine-6-phosphate deaminase: nagB (FEM41_13260).
* UDP-N-acetyl-alpha-D-glucosamine <=> UDP-N-acetyl-D-mannosamine (R00420, EC 5.1.3.14). Catalysed by UDP-N-acetylglucosamine 2-epimerase (non-hydrolysing): FEM41_06580.
* Chitin => N-Acetyl-D-glucosamine. Chitin + H2O <=> N-Acetyl-D-glucosamine + Chitin (R01206, EC 3.2.1.14). Catalysed by chitinase: FEM41_09695.
* N-Acetyl-D-mannosamine 6-phosphate <=> N-Acetyl-D-glucosamine 6-phosphate. N-Acetyl-D-glucosamine 6-phosphate <=> N-Acetyl-D-mannosamine 6-phosphate (R02087, EC 5.1.3.9). Catalysed by N-acylglucosamine-6-phosphate 2-epimerase: FEM41_00235.
* N-Acetyl-D-glucosamine 6-phosphate => D-Glucosamine 6-phosphate. N-Acetyl-D-glucosamine 6-phosphate + H2O <=> D-Glucosamine 6-phosphate + Acetate (R02059, EC 3.5.1.25). Catalysed by N-acetylglucosamine-6-phosphate deacetylase: nagA (FEM41_13255).
* N-Acetyl-D-glucosamine => N-Acetyl-D-glucosamine 6-phosphate. Protein N(pi)-phospho-L-histidine + N-Acetyl-D-glucosamine <=> Protein histidine + N-Acetyl-D-glucosamine 6-phosphate (R05199, EC 2.7.1.193). Catalysed by sugar PTS system EIIA component: FEM41_22960; N-acetylglucosamine PTS system EIICBA or EIICB component: FEM41_13265.
* Chitin => Chitobiose. Chitin + H2O <=> Chitobiose + Chitin (R02334, EC 3.2.1.14). Catalysed by chitinase: FEM41_09695.
* Chitobiose => N-Acetyl-D-glucosamine. Chitobiose + H2O <=> 2 N-Acetyl-D-glucosamine (R00022, EC 3.2.1.52). Catalysed by beta-N-acetylhexosaminidase: nagZ (FEM41_15580); hexosaminidase: FEM41_02620, FEM41_23675.
* N-Acetylmuramic acid 6-phosphate <=> N-Acetyl-D-glucosamine 6-phosphate. (R)-Lactate + N-Acetyl-D-glucosamine 6-phosphate <=> N-Acetylmuramic acid 6-phosphate + H2O (R08555, EC 4.2.1.126). Catalysed by N-acetylmuramic acid 6-phosphate etherase: FEM41_08645, murQ (FEM41_23630).
* N-Acetylmuramate => N-Acetylmuramic acid 6-phosphate. N-Acetylmuramate + Protein N(pi)-phospho-L-histidine <=> N-Acetylmuramic acid 6-phosphate + Protein histidine (R08559, EC 2.7.1.192). Catalysed by sugar PTS system EIIA component: FEM41_22960.
* alpha-D-Glucose 6-phosphate <=> beta-D-Fructose 6-phosphate (R02740, EC 5.3.1.9). Catalysed by glucose-6-phosphate isomerase: FEM41_07175.
* alpha-D-Glucose 6-phosphate <=> D-Fructose 6-phosphate (R13199, EC 5.3.1.9). Catalysed by glucose-6-phosphate isomerase: FEM41_07175.
* D-Glucose 1-phosphate => dTDP-glucose. dTTP + D-Glucose 1-phosphate <=> Diphosphate + dTDP-glucose (R02328, EC 2.7.7.24). Catalysed by glucose-1-phosphate thymidylyltransferase: rfbA (FEM41_21490).
* 1,4-beta-D-Xylan => D-Xylose. D-Xylose + 1,4-beta-D-Xylan <=> 1,4-beta-D-Xylan + H2O (R01433, EC 3.2.1.37). Catalysed by xylan 1,4-beta-xylosidase: FEM41_03225.
* D-Mannose => D-Mannose 6-phosphate. Protein N(pi)-phospho-L-histidine + D-Mannose <=> Protein histidine + D-Mannose 6-phosphate (R02630, EC 2.7.1.191). Catalysed by mannose PTS system EIIAB component: manX (FEM41_19660); mannose PTS system EIIC component: FEM41_19665; mannose PTS system EIID component: FEM41_19670.
* D-Fructose => D-Fructose 6-phosphate. ATP + D-Fructose <=> ADP + D-Fructose 6-phosphate (R00760, EC 2.7.1.4). Catalysed by fructokinase: FEM41_06850, FEM41_10775.
* D-Glucose => alpha-D-Glucose 6-phosphate. Protein N(pi)-phospho-L-histidine + D-Glucose <=> Protein histidine + alpha-D-Glucose 6-phosphate (R02738, EC 2.7.1.199). Catalysed by sugar PTS system EIIA component: FEM41_22960; glucose PTS system EIICB or EIICBA component: ptsG (FEM41_15555); maltose/glucose PTS system EIICB component: FEM41_00240, malX (FEM41_16610).

Modules complete in this genome:
* UDP-Glc biosynthesis, Glc => UDP-Glc (M00549)
* UDP-Gal biosynthesis, Gal => UDP-Gal (M00554)
* UDP-GlcNAc biosynthesis, prokaryotes, Fru-6P => UDP-GlcNAc (M00909)
* UDP-MurNAc biosynthesis, Fru-6P => UDP-MurNAc (M00995)
* GDP-D-Rha4N biosynthesis, Fru-6P => GDP-D-Rha4N (M01006)
* GDP-Man biosynthesis, Fru-6P => GDP-Man (M01000)
